Organism: Mus musculus (translated from human by orthology)

Regulation collected from pathway and interaction resources:
1. Kdr (Vascular endothelial growth factor receptor 2) acts on [this gene product] [HPRD, PhosphoPoint; PMID 15175347]
2. Src (Proto-oncogene tyrosine-protein kinase Src) acts on [this gene product] [HPRD, PhosphoPoint; PMID 14670955]
3. Binding partners, no direction known: Cd47 [HPRD, SPIKE; PMID 11331301, 16189514]; Itgb5 [HPRD, SPIKE; PMID 11331301, 16189514]; Nherf1 [DOMINO, SPIKE; PMID 9671706]

Target: P2ry2
Identifier: A0A0R4J289